Organism: Thermus filiformis. Proteins placed by automatic annotation (unreviewed entries).

Sub-pathway: FAD from FMN
Step 1 of 1: FAD synthase (EC 2.7.7.2); riboflavin kinase (EC 2.7.1.26). Genes: THFILI_10455 (A0A0A2WUW9)
  FMN + ATP + H(+) = FAD + diphosphate [RHEA:17237]
  riboflavin + ATP = FMN + ADP + H(+) [RHEA:14357]

Pathway: FAD biosynthesis (cofactor biosynthesis) in Thermus filiformis.
